Organism: Secundilactobacillus silagincola. Proteins placed by automatic annotation (unreviewed entries).

Sub-pathway: D-fructose 6-phosphate from N-acetylneuraminate
Step 5 of 5: glucosamine-6-phosphate deaminase (EC 3.5.99.6). Genes: nagB (IWT5_02081, A0A1Z5J509)
  alpha-D-glucosamine 6-phosphate + H2O = beta-D-fructose 6-phosphate + NH4(+) [RHEA:12172]

Pathway: N-acetylneuraminate degradation (amino-sugar metabolism) in Secundilactobacillus silagincola.
